Organism: Micromonospora eburnea. Proteins placed by automatic annotation (unreviewed entries).

Sub-pathway: acetate and pyruvate from L-glutamate
Step 2 of 4: methylaspartate ammonia-lyase (EC 4.3.1.2). Genes: GA0070604_2889 (A0A1C6UIR2)
  (2S,3S)-3-methyl-L-aspartate = mesaconate + NH4(+) [RHEA:12829]

Pathway: L-glutamate degradation via mesaconate pathway (amino-acid degradation) in Micromonospora eburnea.
